# PH01002220G0280 targets

Organism: Phyllostachys heterocycla
Source: PlantRegMap
Method: promoter motif matches that lie in conserved elements or pass the FunTFBS conservation filter

Targets with a functional binding site (FunTFBS) (10):
PH01002971G0130, PH01000362G0370, PH01000909G0340, PH01000287G1110, PH01001621G0360, PH01000054G0330, PH01000004G3370, PH01002931G0070, PH01002725G0050, PH01000212G0790

Targets with a motif in a conserved element (32):
PH01000723G0180, PH01001332G0400, PH01000036G1110, PH01000149G0850, PH01005595G0040, PH01000274G0230, PH01000300G0900, PH01003057G0080, PH01003243G0070, PH01003751G0100, PH01001406G0500, PH01000843G0610, PH01001587G0260, PH01002647G0160, PH01000000G2820, PH01000058G2010, PH01000478G0160, PH01000058G0590, PH01000493G0150, PH01001024G0220, PH01001743G0120, PH01002557G0220, PH01000556G0620, PH01000198G0970, PH01003158G0110,
PH01000256G0230, PH01001184G0320, PH01000276G0880, PH01001183G0400, PH01000478G0180, PH01001575G0120, PH01000091G0880
